Pathway: Cell adhesion molecules - Chaetura pelagica (chimney swift)
KEGG pathway cpea04514
Organism: Chaetura pelagica (chimney swift) (Eukaryotes > Animals > Birds > other Neoaves)
Derived from the reference map by orthology, which does not show that the pathway is active here.
Class: Environmental Information Processing > Signaling molecules and interaction

Cell adhesion molecules (CAMs) are (glyco)proteins expressed on the cell surface and play a critical role in a wide array of biologic processes that include hemostasis, the immune response, inflammation, embryogenesis, and development of neuronal tissue. There are four main groups: the integrin family, the immunoglobulin superfamily, selectins, and cadherins. Membrane proteins that mediate immune cell–cell interactions fall into different categories, namely those involved in antigen recognition, costimulation and cellular adhesion. Furthermore cell-cell adhesions are important for brain morphology and highly coordinated brain functions such as memory and learning. During early development of the nervous system, neurons elongate their axons towards their targets and establish and maintain synapses through formation of cell-cell adhesions. Cell-cell adhesions also underpin axon-axon contacts and link neurons with supporting schwann cells and oligodendrocytes.

[Interactions and regulation (reference wiring, genes placed by orthology)]
* CLDN23 group (CLDN23, CLDN2, CLDN20, CLDN19, CLDN1, CLDN16, CLDN14, CLDN12, CLDN10, CLDN11, CLDN18, 104387241 [CLDN], 104387938 [CLDN], 104389104 [CLDN], 104390645 [CLDN], 104391011 [CLDN], 104392420 [CLDN], 104392424 [CLDN], 104395923 [CLDN]) binds CLDN23 group.
* OCLN binds OCLN.
* NECTIN3 binds NECTIN1.
* CD80 activates CD28, CTLA4 and 104391383 [PDL1].
* CD86 activates CD28 and CTLA4.
* ICOSLG activates ICOS, CD28 and CTLA4.
* VSIR activates IGSF11.
* 104391383 [PDL1] activates CD80.
* 104385235 [MHC1] activates CD8A/CD8B.
* JAM2 binds JAM2 and JAM3.
* JAM3 binds JAM2 and JAM3.
* ESAM binds ESAM.
* CDH5 binds CDH5.
* JAM3 binds ITGB2.
* CDH2 activates CDH2.
* NCAM2/NCAM1 binds NCAM2/NCAM1.
* CADM1 binds CADM1.
* NEGR1 binds NEGR1.
* NFASC binds the complex of CNTNAP1 + CNTN1.
* 104398249 [CNTN2] binds the complex of 104397307 [CNTNAP2] + 104398249 [CNTN2].
* NECTIN1 activates NECTIN1.
* CDH1 activates CDH1.
* 104385397 [MHC2]/104386550 [MHC2] activates CD4.
* 104391383 [PDL1] activates PDCD1.
* CD40 binds CD40LG.
* PECAM1 binds PECAM1.
* CD99L2/XG/CD99 binds CD99L2/XG/CD99.
* JAM2 binds the complex of ITGB1 + ITGA4.
* LRRC4C activates NTNG1.
* LRRC4 activates NTNG2.
* MPZ/104388497 [MPZ] binds MPZ/104388497 [MPZ].
* CDH1 binds CDH1.
* CDH2 binds CDH2.
* PDCD1LG2 activates PDCD1.
* CD40LG activates CD40.
* CD28 activates CD80.
* JAM3 binds ITGB2.
* SELE binds GLG1.
* NRXN3/NRXN1 activates NLGN3/NLGN1/NLGN4X.
* PTPRS binds SLITRK1 group (SLITRK1, SLITRK2, SLITRK4, SLITRK5, SLITRK6).
* PTPRD binds SLITRK3.
* ITGB2 activates CD226.
* PECAM1 activates PECAM1.
* CNTN1 activates NRCAM.
* NCAM2/NCAM1 activates NCAM2/NCAM1.
* CADM3 binds CADM3.
* PTPRM binds PTPRM.
* NFASC binds the complex of CNTNAP1 + CNTN1.
* CDH3 binds CDH3.
* 104398249 [CNTN2] binds 104398249 [CNTN2].
* 104398249 [CNTN2] binds the complex of 104397307 [CNTNAP2] + 104398249 [CNTN2].
* CDH4 activates CDH4.

[Genes]
* ALCAM (104384961): CD166 antigen [K06547]
* NECTIN3 (104385010): nectin-3 [K06592]
* CD86 (104385020): T-lymphocyte activation antigen CD86 [K05413]
* 104385235: class I histocompatibility antigen, F10 alpha chain-like [K06751]
* 104385397: class II histocompatibility antigen, B-L beta chain-like [K06752]
* NRXN3 (104385453): neurexin 3 isoform X1 [K07377]
* CD40 (104385566): tumor necrosis factor receptor superfamily member 5 [K03160]
* CNTNAP1 (104385694): LOW QUALITY PROTEIN: contactin-associated protein 1 [K07379]
* NEGR1 (104386048): neuronal growth regulator 1 [K06775]
* NECTIN1 (104386085): nectin-1 [K06081]
* SIGLEC1 (104386161): sialoadhesin [K06548]
* VSIR (104386290): platelet receptor Gi24 [K23268]
* ITGB8 (104386360): integrin beta-8 [K06591]
* SDC3 (104386549): syndecan-3 [K16337]
* 104386550: class II histocompatibility antigen, B-L beta chain-like [K06752]
* ITGAV (104386619): LOW QUALITY PROTEIN: integrin alpha-V [K06487]
* JAM2 (104386776): junctional adhesion molecule B [K06735]
* NCAM2 (104386778): neural cell adhesion molecule 2 [K06491]
* CD8B (104386932): T-cell surface glycoprotein CD8 beta chain [K06459]
* CD226 (104386953): LOW QUALITY PROTEIN: CD226 antigen [K06567]
* CLDN23 (104387182): claudin-23 [K06087]
* 104387241: claudin-22-like [K06087]
* ITGA6 (104387390): integrin alpha-6 [K06485]
* CD28 (104387430): T-cell-specific surface glycoprotein CD28 [K06470]
* CTLA4 (104387431): cytotoxic T-lymphocyte protein 4 [K06538]
* ICOS (104387432): inducible T-cell costimulator [K06713]
* ITGA4 (104387553): integrin alpha-4 [K06483]
* CXADR (104387707): coxsackievirus and adenovirus receptor [K06788]
* VTCN1 (104387741): V-set domain-containing T-cell activation inhibitor 1 [K06747]
* LRRC4 (104387854): leucine-rich repeat-containing protein 4 [K16351]
* 104387938: claudin-15-like [K06087]
* NLGN3 (104388226): neuroligin-3 isoform X1 [K07378]
* CLDN2 (104388247): claudin-2 [K06087]
* SLITRK4 (104388251): SLIT and NTRK-like protein 4 [K25835]
* SLITRK2 (104388252): SLIT and NTRK-like protein 2 [K25833]
* CD99L2 (104388348): CD99 antigen-like protein 2 [K06520]
* CD40LG (104388385): CD40 ligand [K03161]
* CLDN20 (104388474): claudin-20 [K06087]
* CADM3 (104388486): cell adhesion molecule 3 [K06780]
* MPZ (104388496): myelin protein P0 [K06770]
* 104388497: myelin protein P0-like [K06770]
* NCAM1 (104388541): neural cell adhesion molecule 1 [K06491]
* 104389104: claudin-3-like [K06087]
* LRRC4C (104389110): leucine-rich repeat-containing protein 4C [K07523]
* ICOSLG (104389150): ICOS ligand [K06710]
* IGSF11 (104389290): immunoglobulin superfamily member 11 [K06791]
* GLG1 (104389342): Golgi apparatus protein 1 [K06816]
* SLITRK3 (104389476): SLIT and NTRK-like protein 3 [K25834]
* CDH4 (104389703): cadherin-4 [K06797]
* SDC4 (104389750): syndecan-4 [K16338]
* CD4 (104389907): T-cell surface glycoprotein CD4 [K06454]
* NTNG2 (104389922): netrin-G2 [K16359]
* ITGA9 (104389994): integrin alpha-9 [K06585]
* SELE (104390557): E-selectin [K06494]
* CLDN19 (104390643): claudin-19 [K06087]
* 104390645: claudin-16-like [K06087]
* CLDN1 (104390695): claudin-1 [K06087]
* CLDN16 (104390704): claudin-16 [K06087]
* SELP (104390731): P-selectin [K06496]
* PTPRC (104390748): receptor-type tyrosine-protein phosphatase C [K06478; EC 3.1.3.48]
* 104391011: claudin-3-like [K06087]
* CD8A (104391051): LOW QUALITY PROTEIN: T-cell surface glycoprotein CD8 alpha chain [K06458]
* CLDN14 (104391182): claudin-14 [K06087]
* PDCD1 (104391191): programmed cell death protein 1 [K06744]
* 104391383: programmed cell death 1 ligand 1-like [K06745]
* PDCD1LG2 (104391384): programmed cell death 1 ligand 2 [K06708]
* ITGB2 (104391752): integrin beta-2 [K06464]
* XG (104391838): glycoprotein Xg [K06520]
* CD99 (104391839): CD99 antigen [K06520]
* PTPRD (104392127): receptor-type tyrosine-protein phosphatase delta [K06777; EC 3.1.3.48]
* CLDN12 (104392194): claudin-12 [K06087]
* 104392420: claudin-8-like [K06087]
* 104392424: claudin-8-like [K06087]
* CD34 (104392658): hematopoietic progenitor cell antigen CD34 [K06474]
* SDC1 (104392956): syndecan-1 [K06257]
* PTPRS (104393026): receptor-type tyrosine-protein phosphatase S [K06778; EC 3.1.3.48]
* PECAM1 (104393215): platelet endothelial cell adhesion molecule [K06471]
* JAM3 (104393402): junctional adhesion molecule C [K06785]
* SLITRK1 (104393975): SLIT and NTRK-like protein 1 [K25832]
* SLITRK6 (104393976): SLIT and NTRK-like protein 6 [K25837]
* ITGA8 (104394072): integrin alpha-8 [K06584]
* NLGN1 (104394563): neuroligin-1 isoform X1 [K07378]
* NLGN4X (104394980): neuroligin-4, X-linked isoform X1 [K07378]
* NRXN1 (104395286): neurexin-1-beta isoform X1 [K07377]
* 104395771: T-cell surface antigen CD2-like [K06449]
* CD80 (104395773): T-lymphocyte activation antigen CD80 [K05412]
* 104395923: claudin-4-like [K06087]
* NEO1 (104396103): neogenin isoform X1 [K06766]
* CD276 (104396124): CD276 antigen [K06746]
* CDH5 (104396345): cadherin-5 [K06533]
* NRCAM (104396433): neuronal cell adhesion molecule isoform X1 [K06756]
* CNTN1 (104396453): LOW QUALITY PROTEIN: contactin-1 [K06759]
* CLDN10 (104396493): claudin-10 [K06087]
* SLITRK5 (104396515): SLIT and NTRK-like protein 5 [K25836]
* SDC2 (104396655): syndecan-2 [K16336]
* PTPRF (104396709): receptor-type tyrosine-protein phosphatase F [K05695; EC 3.1.3.48]
* CLDN11 (104396745): claudin-11 [K06087]
* NTNG1 (104396777): netrin-G1 [K07522]
* PTPRM (104396952): receptor-type tyrosine-protein phosphatase mu [K05693; EC 3.1.3.48]
* CDH2 (104396988): cadherin-2 [K06736]
* ITGB1 (104397060): integrin beta-1 [K05719]
* 104397307: contactin-associated protein-like 2 [K07380]
* CLDN18 (104397834): claudin-18 isoform X1 [K06087]
* ESAM (104398071): endothelial cell-selective adhesion molecule [K06787]
* OCLN (104398168): occludin [K06088]
* NFASC (104398241): neurofascin isoform X1 [K06757]
* 104398249: contactin-2-like [K06760]
* CDH1 (104398359): cadherin-1 [K05689]
* CDH3 (104398360): cadherin-3 [K06796]
* CADM1 (104398787): cell adhesion molecule 1 [K06781]

[Related pathways]
* Adherens junction; Tight junction
